# Porphyrin metabolism - Cobetia amphilecti
KEGG pathway camh00860
Organism: Cobetia amphilecti (Prokaryotes > Bacteria > other Gammaproteobacteria > Cobetia)
Derived from the reference map by orthology, which does not show that the pathway is active here.
Class: Metabolism > Metabolism of cofactors and vitamins

Heme biosynthesis, plants and bacteria, glutamate => heme (module M00121, complete in this genome):
Step 1: L-Glutamate => L-Glutamyl-tRNA(Glu). tRNA(Glu) + L-Glutamate + ATP <=> L-Glutamyl-tRNA(Glu) + Diphosphate + AMP (R05578, EC 6.1.1.17). Catalysed by glutamyl-tRNA synthetase: gltX (LCW13_02605).
Step 2: L-Glutamyl-tRNA(Glu) => (S)-4-Amino-5-oxopentanoate. L-Glutamyl-tRNA(Glu) + NADPH + H+ <=> (S)-4-Amino-5-oxopentanoate + tRNA(Glu) + NADP+ (R04109, EC 1.2.1.70). Catalysed by glutamyl-tRNA reductase: hemA (LCW13_03360).
Step 3: (S)-4-Amino-5-oxopentanoate => 5-Aminolevulinate. 5-Aminolevulinate <=> (S)-4-Amino-5-oxopentanoate (R02272, EC 5.4.3.8). Catalysed by glutamate-1-semialdehyde 2,1-aminomutase: hemL (LCW13_17310).
Step 4: 5-Aminolevulinate => Porphobilinogen. 2 5-Aminolevulinate <=> Porphobilinogen + 2 H2O (R00036, EC 4.2.1.24). Catalysed by porphobilinogen synthase: hemB (LCW13_15445).
Step 5: Porphobilinogen => Hydroxymethylbilane. 4 Porphobilinogen + H2O <=> Hydroxymethylbilane + 4 Ammonia (R00084, EC 2.5.1.61). Catalysed by hydroxymethylbilane synthase: hemC (LCW13_00670).
Step 6: Hydroxymethylbilane => Uroporphyrinogen III. Hydroxymethylbilane <=> Uroporphyrinogen III + H2O (R03165, EC 4.2.1.75). Catalysed by uroporphyrinogen-III synthase: LCW13_00675.
Step 7: Uroporphyrinogen III => Coproporphyrinogen III. Uroporphyrinogen III <=> Coproporphyrinogen III + 4 CO2 (R03197, EC 4.1.1.37). Catalysed by uroporphyrinogen decarboxylase: hemE (LCW13_00270).
Step 8: Coproporphyrinogen III => Protoporphyrinogen IX. Coproporphyrinogen III + Oxygen <=> Protoporphyrinogen IX + 2 CO2 + 2 H2O (R03220, EC 1.3.3.3). Catalysed by coproporphyrinogen III oxidase: hemF (LCW13_14555).
Step 9: Protoporphyrinogen IX => Protoporphyrin. Protoporphyrinogen IX + 3 Acceptor <=> Protoporphyrin + 3 Reduced acceptor (R12605, EC 1.3.99.-). Catalysed by protoporphyrinogen IX oxidase: hemJ (LCW13_17300).
Step 10: Protoporphyrin => Heme. Protoporphyrin + Fe2+ <=> Heme + 2 H+ (R00310, EC 4.98.1.1). Catalysed by protoporphyrin/coproporphyrin ferrochelatase: hemH (LCW13_01735).

Further reactions:
- Uroporphyrinogen III => Precorrin 2. 2 S-Adenosyl-L-methionine + Uroporphyrinogen III <=> 2 S-Adenosyl-L-homocysteine + Precorrin 2 (R03194, EC 2.1.1.107). Catalysed by uroporphyrin-III C-methyltransferase: cobA (LCW13_04030), cobA (LCW13_14920); uroporphyrin-III C-methyltransferase: LCW13_00680.
- Sirohydrochlorin => Cobalt-sirohydrochlorin. Sirohydrochlorin + Cobalt ion <=> Cobalt-sirohydrochlorin + 2 H+ (R05807, EC 4.99.1.3). Catalysed by sirohydrochlorin cobaltochelatase: LCW13_16380.
- Hydrogenobyrinate a,c diamide => Cob(II)yrinate a,c diamide. Hydrogenobyrinate a,c diamide + Cobalt ion + ATP + H2O <=> Cob(II)yrinate a,c diamide + Orthophosphate + ADP + H+ (R05227, EC 6.6.1.2). Catalysed by cobaltochelatase CobS: LCW13_12685; cobaltochelatase CobT: LCW13_12690.
- Cob(II)yrinate a,c diamide => Adenosyl cobyrinate a,c diamide. 2 ATP + 2 Cob(II)yrinate a,c diamide + [Reduced NADPH---hemoprotein reductase] <=> 2 Triphosphate + 2 Adenosyl cobyrinate a,c diamide + [Oxidized NADPH---hemoprotein reductase] (R12184, EC 2.5.1.17). Catalysed by cob(I)alamin adenosyltransferase: cobO (LCW13_03990).
- Coproporphyrin III => Fe-coproporphyrin III. Fe-coproporphyrin III + 2 H+ <=> Coproporphyrin III + Fe2+ (R11329, EC 4.99.1.9). Catalysed by protoporphyrin/coproporphyrin ferrochelatase: hemH.
- Cob(I)yrinate a,c diamide => Adenosyl cobyrinate a,c diamide. Cob(I)yrinate a,c diamide + ATP <=> Adenosyl cobyrinate a,c diamide + Triphosphate (R05220, EC 2.5.1.17). Catalysed by cob(I)alamin adenosyltransferase: cobO.
- Uroporphyrinogen I => Coproporphyrinogen I. Uroporphyrinogen I <=> Coproporphyrinogen I + 4 CO2 (R04972, EC 4.1.1.37). Catalysed by uroporphyrinogen decarboxylase: hemE.
- Fe2+ => Fe3+. Oxygen + 4 Fe2+ + 4 H+ <=> 4 Fe3+ + 2 H2O (R00078, EC 1.16.3.1). Catalysed by bacterioferritin: bfr (LCW13_01515).
- Heme => Heme O. Heme + H2O + trans,trans-Farnesyl diphosphate <=> Heme O + Diphosphate (R07411, EC 2.5.1.141). Catalysed by heme o synthase: cyoE (LCW13_02305).
- Heme O => Heme A. Heme O + H2O + 2 Acceptor <=> Heme A + 2 Reduced acceptor (R07412, EC 1.17.99.9). Catalysed by heme a synthase: LCW13_04930.
- Cob(I)alamin => Cobamide coenzyme. ATP + Cob(I)alamin <=> Triphosphate + Cobamide coenzyme (R01492, EC 2.5.1.17). Catalysed by cob(I)alamin adenosyltransferase: cobO.
- Cobinamide => Adenosyl cobinamide. ATP + Cobinamide <=> Triphosphate + Adenosyl cobinamide (R07268, EC 2.5.1.17). Catalysed by cob(I)alamin adenosyltransferase: cobO.

Modules complete in this genome:
- Heme biosynthesis, plants and bacteria, glutamate => heme (M00121)
